Polyketide sugar unit biosynthesis - Streptococcus constellatus subsp. pharyngis C232
KEGG pathway scon00523
Organism: Streptococcus constellatus subsp. pharyngis C232 (Prokaryotes > Bacteria > Bacilli > Streptococcus)
The steps and any description are KEGG's general ones. This genome's genes are matched to them by orthology.
Class: Metabolism > Metabolism of terpenoids and polyketides

[dTDP-L-Rha biosynthesis, Glc-1P => dTDP-L-Rha (module M00793, complete in this genome)]
1) D-Glucose 1-phosphate => dTDP-glucose. dTTP + D-Glucose 1-phosphate <=> Diphosphate + dTDP-glucose (R02328, EC 2.7.7.24). Catalysed by glucose-1-phosphate thymidylyltransferase: rmlA (SCRE_1129).
2) dTDP-glucose => dTDP-4-oxo-6-deoxy-D-glucose. dTDP-glucose <=> dTDP-4-oxo-6-deoxy-D-glucose + H2O (R06513, EC 4.2.1.46). Catalysed by dTDP-glucose 4,6-dehydratase: cpsN (SCRE_1127).
3) dTDP-4-oxo-6-deoxy-D-glucose <=> dTDP-4-dehydro-beta-L-rhamnose (R06514, EC 5.1.3.13). Catalysed by dTDP-4-dehydrorhamnose 3,5-epimerase: cpsM (SCRE_1128).
4) dTDP-4-dehydro-beta-L-rhamnose => dTDP-L-rhamnose. dTDP-L-rhamnose + NADP+ <=> dTDP-4-dehydro-beta-L-rhamnose + NADPH + H+ (R02777, EC 1.1.1.133). Catalysed by dTDP-4-dehydrorhamnose reductase: rmlD (SCRE_1141).

[Modules complete in this genome]
- dTDP-L-Rha biosynthesis, Glc-1P => dTDP-L-Rha (M00793)
